A KEGG organism pathway
Organism: Serratia grimesii (Prokaryotes > Bacteria > Enterobacteria > Serratia)
The steps and any description are KEGG's general ones. This genome's genes are matched to them by orthology.
Only part of this genome's gene assignments is listed here.

Reactions
  Trinitrotoluene => 4-Hydroxylamino-2,6-dinitrotoluene. Trinitrotoluene + 2 NADPH + 2 H+ <=> 4-Hydroxylamino-2,6-dinitrotoluene + 2 NADP+ + H2O (R08014, EC 1.-.-.-). Catalysed by N-ethylmaleimide reductase: nemA (SGBXF1_02228).
  Trinitrotoluene => 4-Hydroxylamino-2,6-dinitrotoluene. Trinitrotoluene + 2 NADH + 2 H+ <=> 4-Hydroxylamino-2,6-dinitrotoluene + 2 NAD+ + H2O (R08017, EC 1.-.-.-). Catalysed by N-ethylmaleimide reductase: nemA.
  Trinitrotoluene => 2-Hydroxylamino-4,6-dinitrotoluene. Trinitrotoluene + 2 NADH + 2 H+ <=> 2-Hydroxylamino-4,6-dinitrotoluene + 2 NAD+ + H2O (R08042, EC 1.-.-.-). Catalysed by N-ethylmaleimide reductase: nemA.

Name of this pathway: Nitrotoluene degradation - Serratia grimesii
KEGG pathway sgri00633
Class: Metabolism > Xenobiotics biodegradation and metabolism
